EMBL GEMs Pseudomonas marincola JCM 14761: Transport, Outer Membrane
Organism: Pseudomonas marincola JCM 14761
26 reactions and 9 genes.
The model file names no subsystems; reactions are grouped by the subsystem or pathway that their identifiers have in BiGG, VMH, KEGG or MetaCyc, so a group may be only a fragment of its pathway.

1. 3-methylbutanoic acid transport via diffusion (extracellular to periplasm) (3MBtex)
   3-Methylbutanoic acid [extracellular space] ⇌ 3-Methylbutanoic acid [periplasm]
   Genes: WP_069899312.1 or WP_090511198.1

2. 4-hydroxybenzaldehyde transport via diffusion (extracellular to periplasm) (4HBALDtex)
   4-Hydroxybenzaldehyde [extracellular space] ⇌ 4-Hydroxybenzaldehyde [periplasm]
   Genes: WP_069899312.1 or WP_090511198.1

3. Arsenate transporter (extracellular to periplasm) (ASO4tex)
   Arsenate [extracellular space] ⇌ Arsenate [periplasm]
   Genes: WP_069899312.1 or WP_090511198.1

4. Butanol transport via diffusion (extracellular to periplasm) (BTOHtex)
   Butanol [extracellular space] ⇌ Butanol [periplasm]
   Genes: WP_069899312.1 or WP_090511198.1

5. Benzaldehyde transport via diffusion (Extra-organism to periplasm) (BZALtex)
   Benzaldehyde [periplasm] ⇌ Benzaldehyde [extracellular space]
   Genes: WP_069899312.1 or WP_090511198.1

6. Benzoate transport via diffusion (extracellular to periplasm) (BZtex)
   Benzoate [extracellular space] ⇌ Benzoate [periplasm]
   Genes: WP_069899312.1 or WP_090511198.1 or WP_090512837.1

7. Catechol transport via diffusion  extracellular to periplasm (CATECHOLtex)
   Catechol [extracellular space] ⇌ Catechol [periplasm]

8. CHOLS LPAREN ex RPAREN (CHOLS_ex)
   Choline sulfate [extracellular space] ⇌ Choline sulfate [periplasm]
   Genes: WP_090508690.1

9. Fatty acid (dodecanoate) transport via facilitated irreversible diffusion (extracellular to periplasm) (DDCAtexi)
   Dodecanoate (n-C12:0) [extracellular space] → Dodecanoate (n-C12:0) [periplasm]
   Genes: WP_069899125.1 or WP_090512133.1

10. Guanine transport via diffusion (extracellular to periplasm) (GUAtex)
   Guanine [extracellular space] ⇌ Guanine [periplasm]
   Genes: WP_069899312.1 or WP_090511198.1

11. Hexadecanoate transport via facilitated irreversible diffusion (extracellular to periplasm) (HDCAtexi)
   Hexadecanoate (n-C16:0) [extracellular space] → Hexadecanoate (n-C16:0) [periplasm]
   Genes: WP_069899125.1 or WP_090512133.1

12. Hexadecenoate transport via facilitated irreversible diffusion (extracellular to periplasm) (HDCEAtexi)
   Hexadecenoate (n-C16:1) [extracellular space] → Hexadecenoate (n-C16:1) [periplasm]
   Genes: WP_069899125.1 or WP_090512133.1

13. 4-hydroxyphenylacetate transport via diffusion (extracellular to periplasm) (HPAtex)
   4-Hydroxyphenylacetate [extracellular space] ⇌ 4-Hydroxyphenylacetate [periplasm]

14. Isobutyrate transport via diffusion (extracellular to periplasm) (IBTtex)
   Isobutyrate [extracellular space] ⇌ Isobutyrate [periplasm]
   Genes: WP_069899312.1 or WP_090511198.1

15. Octadecanoate transport via facilitated irreversible diffusion (extracellular to periplasm) (OCDCAtexi)
   Octadecanoate (n-C18:0) [extracellular space] → Octadecanoate (n-C18:0) [periplasm]
   Genes: WP_069899125.1 or WP_090512133.1

16. Octadecenoate (n-C18:1) transport via facilitated irreversible diffusion (extracellular to periplasm) (OCDCEAtexi)
   Octadecenoate (n-C18:1) [extracellular space] → Octadecenoate (n-C18:1) [periplasm]
   Genes: WP_069899125.1 or WP_090512133.1

17. Oxalate:Formate antiporter (extracellular to periplasm) (OXFOtex)
   Oxalate [extracellular space] ⇌ Oxalate [periplasm]
   Genes: WP_069899312.1 or WP_090511198.1

18. Propanol transport via diffusion (extracellular to periplasm) (PPOHtex)
   1-Propanol [extracellular space] ⇌ 1-Propanol [periplasm]
   Genes: WP_069899312.1 or WP_090511198.1

19. Toluene  outer membrane porin transport (TOLtex)
   Toluene [extracellular space] ⇌ Toluene [periplasm]
   Genes: WP_069899312.1 or WP_090511198.1

20. Tetradecanoate transport via facilitated irreversible diffusion (extracellular to periplasm) (TTDCAtexi)
   Tetradecanoate (n-C14:0) [extracellular space] → Tetradecanoate (n-C14:0) [periplasm]
   Genes: WP_069899125.1 or WP_090512133.1

21. Tetradecenoate transport via facilitated irreversible diffusion (extracellular to periplasm) (TTDCEAtexi)
   Tetradecenoate (n-C14:1) [extracellular space] → Tetradecenoate (n-C14:1) [periplasm]
   Genes: WP_069899125.1 or WP_090512133.1

22. Vanillin transport via diffusion  extracellular to periplasm (VANLNtex)
   Vanillin [extracellular space] ⇌ Vanillin [periplasm]

23. Novobiocin transport via diffusion (extracellular to periplasm) (NOVBCNtex)
   Novobiocin [extracellular space] ⇌ Novobiocin [periplasm]
   Genes: none (spontaneous)

24. Novobiocin transport via TolC system (NOVBCNtpp)
   H+ [periplasm] + Novobiocin [periplasm] → H+ [cytosol] + Novobiocin [extracellular space]
   Genes: WP_069898311.1 and WP_090509298.1 and WP_090509316.1

25. Rifampin transport via diffusion (extracellular to periplasm) (RFAMPtex)
   Rifampin [extracellular space] ⇌ Rifampin [periplasm]
   Genes: none (spontaneous)

26. Rifampin transport via TolC system (RFAMPtpp)
   H+ [periplasm] + Rifampin [periplasm] → H+ [cytosol] + Rifampin [extracellular space]
   Genes: WP_069898311.1 and WP_090509298.1 and WP_090509316.1

Genes: WP_069899312.1, WP_090511198.1, WP_090512837.1, WP_090508690.1, WP_069899125.1, WP_090512133.1, WP_069898311.1, WP_090509298.1, WP_090509316.1